MapMan bin: DNA damage response > homologous recombination repair (HR) > Smc5-Smc6 complex
Species: Beta vulgaris
Database: MapMan bin assignment (PLAZA 5.0)
Identifier: 14.3.6
Parent bin: DNA damage response > homologous recombination repair (HR)
Child terms with annotated genes: DNA damage response > homologous recombination repair (HR) > Smc5-Smc6 complex > NSE2-SMC5-SMC6 subcomplex (3); DNA damage response > homologous recombination repair (HR) > Smc5-Smc6 complex > NSE1-NSE3-NSE4 subcomplex (10); DNA damage response > homologous recombination repair (HR) > Smc5-Smc6 complex > NSE5-NSE6 subcomplex (2)

DNA damage response > homologous recombination repair (HR) > Smc5-Smc6 complex > NSE2-SMC5-SMC6 subcomplex (3):
EL10Ac2g04365, EL10Ac4g08253, EL10Ac3g05856

DNA damage response > homologous recombination repair (HR) > Smc5-Smc6 complex > NSE1-NSE3-NSE4 subcomplex (10):
EL10Ac1g01209 EL10Ac1g01677 EL10Ac3g06926 EL10Ac4g10326 EL10Ac7g16203 EL10Ac7g16205 EL10Ac7g16209 EL10Ac7g16212 EL10Ac7g16214 EL10Ac7g16216

DNA damage response > homologous recombination repair (HR) > Smc5-Smc6 complex > NSE5-NSE6 subcomplex (2):
EL10Ac8g20474, EL10Ac9g22610
